Vancomycin resistance - Aggregatibacter actinomycetemcomitans D11S-1
KEGG pathway aat01502
Organism: Aggregatibacter actinomycetemcomitans D11S-1 (Prokaryotes > Bacteria > other Gammaproteobacteria > Aggregatibacter)
The steps and any description are KEGG's general ones. This genome's genes are matched to them by orthology.
Class: Human Diseases > Drug resistance: antimicrobial

Genes
D11S_0788: D-alanine--D-alanine ligase [K01921; EC 6.3.2.4]
alr (D11S_0989): alanine racemase [K01775; EC 5.1.1.1]
murF (D11S_0782): UDP-N-acetylmuramoyl-tripeptide--D-alanyl-D-alanine ligase [K01929; EC 6.3.2.10]
D11S_0783: phospho-N-acetylmuramoyl-pentapeptide-transferase [K01000; EC 2.7.8.13]
D11S_0786: UDP-N-acetylglucosamine-N-acetylmuramyl-(pentapeptide) pyrophosphoryl-UDP acetylglucosamine transferase [K02563; EC 2.4.1.227]
